Organism: Asparagus officinalis
Source: MapMan bin assignment (PLAZA 5.0)

Genes assigned to this bin (3):
- evm.TU.AsparagusV1_02.1037.V1.1
- evm.TU.AsparagusV1_09.436.V1.1
- evm.TU.AsparagusV1_10.1373.V1.1

MapMan bin: Solute transport > carrier-mediated transport > DMT superfamily > NST-TPT group > nucleotide sugar transporter (UTR6)
Identifier: 24.2.1.1.6
Parent bin: Solute transport > carrier-mediated transport > DMT superfamily > NST-TPT group
